A KEGG organism pathway
Organism: Sphingobacterium sp. DR205 (Prokaryotes > Bacteria > Bacteroidota > Sphingobacterium)
The steps and any description are KEGG's general ones. This genome's genes are matched to them by orthology.

## Reaction sequence 1 (genes listed for only part of it)
1) Acetyl-CoA + Oxaloacetate <=> Citrate. Citrate + CoA <=> Acetyl-CoA + H2O + Oxaloacetate (R00351, EC 2.3.3.1, 2.3.3.5). Catalysed by citrate synthase: G6053_26740; 2-methylcitrate synthase: prpC (G6053_10970).
2) Citrate <=> cis-Aconitate. Citrate <=> cis-Aconitate + H2O (R01325, EC 4.2.1.3). Catalysed by aconitate hydratase 2 / 2-methylisocitrate dehydratase: G6053_12155; aconitate hydratase A / 2-methylisocitrate dehydratase: G6053_12160, acnA (G6053_13115).
3) cis-Aconitate <=> Isocitrate. Isocitrate <=> cis-Aconitate + H2O (R01900, EC 4.2.1.3). Catalysed by aconitate hydratase 2 / 2-methylisocitrate dehydratase: G6053_12155; aconitate hydratase A / 2-methylisocitrate dehydratase: G6053_12160, acnA.
4) Isocitrate => Glyoxylate. Reaction R00479. No gene is listed for this step.
5) Acetyl-CoA + Glyoxylate => (S)-Malate. Reaction R00472 or R00473 then R10612. No gene is listed for this step.
6) (S)-Malate <=> Oxaloacetate. (S)-Malate + NAD+ <=> Oxaloacetate + NADH + H+ (R00342, EC 1.1.1.37). Catalysed by malate dehydrogenase: G6053_25715.

## Further reactions
Acetyl-CoA => Acetoacetyl-CoA. 2 Acetyl-CoA <=> CoA + Acetoacetyl-CoA (R00238, EC 2.3.1.9). Catalysed by acetyl-CoA C-acetyltransferase: G6053_10990.
2-Phosphoglycolate => Glycolate. 2-Phosphoglycolate + H2O <=> Glycolate + Orthophosphate (R01334, EC 3.1.3.18). Catalysed by phosphoglycolate phosphatase: G6053_01825, G6053_19780.
Hydrogen peroxide => Oxygen. 2 Hydrogen peroxide <=> Oxygen + 2 H2O (R00009, EC 1.11.1.6). Catalysed by catalase: G6053_14385, G6053_16070.
Glycine => L-Serine. 5,10-Methylenetetrahydrofolate + Glycine + H2O <=> Tetrahydrofolate + L-Serine (R00945, EC 2.1.2.1). Catalysed by glycine hydroxymethyltransferase: G6053_04480.
Hydroxypyruvate => D-Glycerate. D-Glycerate + NAD+ <=> Hydroxypyruvate + NADH + H+ (R01388, EC 1.1.1.26, 1.1.1.29, 1.1.1.81). Catalysed by glyoxylate reductase: G6053_09325; glycerate dehydrogenase: G6053_17410; glyoxylate/hydroxypyruvate reductase: G6053_23350.
Hydroxypyruvate => D-Glycerate. D-Glycerate + NADP+ <=> Hydroxypyruvate + NADPH + H+ (R01392, EC 1.1.1.79, 1.1.1.81). Catalysed by glyoxylate/hydroxypyruvate reductase: G6053_23350.
Glycine => Ammonia. Glycine + Tetrahydrofolate + NAD+ <=> 5,10-Methylenetetrahydrofolate + Ammonia + CO2 + NADH + H+ (R01221, EC 1.4.1.27). Catalysed by glycine cleavage system P protein (glycine dehydrogenase): gcvP (G6053_00280); dihydrolipoyl dehydrogenase: lpdA (G6053_04250), lpdA (G6053_04265), lpdA (G6053_17430); glycine cleavage system T protein (aminomethyltransferase): gcvT (G6053_00185); glycine cleavage system H protein: gcvH (G6053_30430).
Glycolate <=> Glyoxylate. Glycolate + NADP+ <=> Glyoxylate + NADPH + H+ (R00465, EC 1.1.1.79). Catalysed by glyoxylate/hydroxypyruvate reductase: G6053_23350.
Glycolate <=> Glyoxylate. Glycolate + NAD+ <=> Glyoxylate + NADH + H+ (R00717, EC 1.1.1.26, 1.1.1.29). Catalysed by glyoxylate reductase: G6053_09325; glycerate dehydrogenase: G6053_17410.
L-Glutamate => L-Glutamine. ATP + L-Glutamate + Ammonia <=> ADP + Orthophosphate + L-Glutamine (R00253, EC 6.3.1.2). Catalysed by glutamine synthetase: G6053_10925, G6053_19425.
Hydroxypyruvate <=> 2-Hydroxy-3-oxopropanoate (R01394, EC 5.3.1.22). Catalysed by hydroxypyruvate isomerase: G6053_11945.
Acetate => Acetyl-CoA. ATP + Acetate + CoA <=> AMP + Diphosphate + Acetyl-CoA (R00235, EC 6.2.1.1). Catalysed by acetyl-CoA synthetase: acs (G6053_27080).
4-Hydroxy-2-oxoglutarate <=> Pyruvate + Glyoxylate (R00470, EC 4.1.3.42). Catalysed by 2-dehydro-3-deoxyphosphogluconate aldolase / (4S)-4-hydroxy-2-oxoglutarate aldolase: G6053_29280.
N-Formylderivatives => Formate. 10-Formyltetrahydrofolate + H2O <=> Formate + Tetrahydrofolate (R00944, EC 3.5.1.10). Catalysed by formyltetrahydrofolate deformylase: purU (G6053_26405).

The pathway described above: Glyoxylate and dicarboxylate metabolism - Sphingobacterium sp. DR205
KEGG pathway spdr00630
Class: Metabolism > Carbohydrate metabolism

## Modules complete in this genome
Glycine cleavage system (M00621)
